Non-phosphorylated Entner-Doudoroff pathway in Mycobacteroides abscessus ATCC 19977

Genome GCF_000069185.1 (Actinomycetota); 9 of 11 orthologous groups present.

- Gdh, Glucose 1-dehydrogenase (COG1063; EC 1.1.1.47): MAB_RS02820 (WP_005113131.1, 343 aa)
- Gld, Glucose 1-dehydrogenase (COG2303; EC 1.1.5.9): MAB_RS01400 (WP_005112938.1, 529 aa), MAB_RS04285 (WP_005113282.1, 505 aa), MAB_RS06405 (WP_005084295.1, 560 aa), MAB_RS18850 (WP_005080653.1, 585 aa), MAB_RS19405 (WP_255789073.1, 465 aa)
- Gnl, Gluconolactonase (COG3386; EC 3.1.1.17): MAB_RS18655 (WP_005080724.1, 342 aa)
- GntK, Gluconate kinase (COG3265; EC 2.7.1.12): MAB_RS18430 (WP_005125205.1, 170 aa)
- Gad, Gluconate dehydratase (COG4948; EC 4.2.1.39): MAB_RS19950 (WP_005080339.1, 322 aa)
- CutA, Glyceraldehyde dehydrogenase large chain (COG1529; EC 1.2.99.8): MAB_RS14850 (WP_005111431.1, 902 aa)
- CutB, Glyceraldehyde dehydrogenase medium chain (COG1319; EC 1.2.99.8): MAB_RS14855 (WP_005076312.1, 270 aa)
- CutC, Glyceraldehyde dehydrogenase small chain (COG2080; EC 1.2.99.8): MAB_RS14850 (WP_005111431.1, 902 aa)
- GarK, Glycerate 2-kinase (COG1929; EC 2.7.1.165): MAB_RS10015 (WP_005085331.1, 353 aa)
Not found in this genome: GntF (COG1070), GckA (COG2379)
